Organism: Acer truncatum
Source: MapMan bin assignment (PLAZA 5.0)

Genes assigned to this bin (1):
- Atru.chr2.3209

MapMan bin: Chromatin organisation > post-translational histone modification > histone lysine methylation > class-I histone methyltransferase activities > PRC2 histone methylation complex > VRN/FIS/EMF core subcomplexes > component FIE
Identifier: 12.3.3.2.1.1.2
Parent bin: Chromatin organisation > post-translational histone modification > histone lysine methylation > class-I histone methyltransferase activities > PRC2 histone methylation complex > VRN/FIS/EMF core subcomplexes
